One subsystem of PanModelwithfullOG (Yeast-Species-GEMs, pan), a genome-scale metabolic model of Saccharomyces cerevisiae S288C: 18 reactions and 104 genes (part 15 of 20).

(continued) yHAB134_Kazachstania_turicensis@Seq_5330 and COX4 and COX13 and COX6 and COX5A and RIC1 and COX8 and COX7) or (yHMPu5000034635_Nadsonia_fulvescens@Seq_953 and yHMPu5000034635_Nadsonia_fulvescens@Seq_5468 and COX3 and COX9 and yHAB134_Kazachstania_turicensis@Seq_5330 and COX4 and COX13 and yHMPu5000034614_Saturnispora_silvae@Seq_1649 and COX5A and RIC1 and COX8 and COX7) or (yHMPu5000034635_Nadsonia_fulvescens@Seq_953 and yHMPu5000034635_Nadsonia_fulvescens@Seq_5468 and COX3 and COX9 and yHAB134_Kazachstania_turicensis@Seq_5330 and COX4 and COX13 and yHMPu5000034631_Martiniozyma_abiesophila@Seq_6996 and COX5A and RIC1 and COX8 and COX7) or (yHMPu5000034635_Nadsonia_fulvescens@Seq_953 and yHMPu5000034635_Nadsonia_fulvescens@Seq_840 and COX3 and COX9 and CYC7 and COX4 and COX13 and COX6 and COX5A and RIC1 and COX8 and COX7) or (yHMPu5000034635_Nadsonia_fulvescens@Seq_953 and yHMPu5000034635_Nadsonia_fulvescens@Seq_840 and COX3 and COX9 and CYC7 and COX4 and COX13 and yHMPu5000034614_Saturnispora_silvae@Seq_1649 and COX5A and RIC1 and COX8 and COX7) or (yHMPu5000034635_Nadsonia_fulvescens@Seq_953 and yHMPu5000034635_Nadsonia_fulvescens@Seq_840 and COX3 and COX9 and CYC7 and COX4 and COX13 and yHMPu5000034631_Martiniozyma_abiesophila@Seq_6996 and COX5A and RIC1 and COX8 and COX7) or (yHMPu5000034635_Nadsonia_fulvescens@Seq_953 and yHMPu5000034635_Nadsonia_fulvescens@Seq_840 and COX3 and COX9 and COX23 and COX20 and COX18 and YCR087C-A and COX11 and COX19) or (yHMPu5000034635_Nadsonia_fulvescens@Seq_953 and yHMPu5000034635_Nadsonia_fulvescens@Seq_840 and COX3 and COX9 and COX23 and COX20 and COX18 and YCR087C-A and yHMPu5000034631_Martiniozyma_abiesophila@Seq_9324 and COX19) or (yHMPu5000034635_Nadsonia_fulvescens@Seq_953 and yHMPu5000034635_Nadsonia_fulvescens@Seq_840 and COX3 and COX9 and yHAB134_Kazachstania_turicensis@Seq_5330 and COX4 and COX13 and COX6 and COX5A and RIC1 and COX8 and COX7) or (yHMPu5000034635_Nadsonia_fulvescens@Seq_953 and yHMPu5000034635_Nadsonia_fulvescens@Seq_840 and COX3 and COX9 and yHAB134_Kazachstania_turicensis@Seq_5330 and COX4 and COX13 and yHMPu5000034614_Saturnispora_silvae@Seq_1649 and COX5A and RIC1 and COX8 and COX7) or (yHMPu5000034635_Nadsonia_fulvescens@Seq_953 and yHMPu5000034635_Nadsonia_fulvescens@Seq_840 and COX3 and COX9 and yHAB134_Kazachstania_turicensis@Seq_5330 and COX4 and COX13 and yHMPu5000034631_Martiniozyma_abiesophila@Seq_6996 and COX5A and RIC1 and COX8 and COX7) or (yHMPu5000034635_Nadsonia_fulvescens@Seq_953 and yHMPu5000034946_Ambrosiozyma_oregonensis@Seq_515 and COX3 and COX9 and CYC7 and COX4 and COX13 and COX6 and COX5A and RIC1 and COX8 and COX7) or (yHMPu5000034635_Nadsonia_fulvescens@Seq_953 and yHMPu5000034946_Ambrosiozyma_oregonensis@Seq_515 and COX3 and COX9 and CYC7 and COX4 and COX13 and yHMPu5000034614_Saturnispora_silvae@Seq_1649 and COX5A and RIC1 and COX8 and COX7) or (yHMPu5000034635_Nadsonia_fulvescens@Seq_953 and yHMPu5000034946_Ambrosiozyma_oregonensis@Seq_515 and COX3 and COX9 and CYC7 and COX4 and COX13 and yHMPu5000034631_Martiniozyma_abiesophila@Seq_6996 and COX5A and RIC1 and COX8 and COX7) or (yHMPu5000034635_Nadsonia_fulvescens@Seq_953 and yHMPu5000034946_Ambrosiozyma_oregonensis@Seq_515 and COX3 and COX9 and COX23 and COX20 and COX18 and YCR087C-A and COX11 and COX19) or (yHMPu5000034635_Nadsonia_fulvescens@Seq_953 and yHMPu5000034946_Ambrosiozyma_oregonensis@Seq_515 and COX3 and COX9 and COX23 and COX20 and COX18 and YCR087C-A and yHMPu5000034631_Martiniozyma_abiesophila@Seq_9324 and COX19) or (yHMPu5000034635_Nadsonia_fulvescens@Seq_953 and yHMPu5000034946_Ambrosiozyma_oregonensis@Seq_515 and COX3 and COX9 and yHAB134_Kazachstania_turicensis@Seq_5330 and COX4 and COX13 and COX6 and COX5A and RIC1 and COX8 and COX7) or (yHMPu5000034635_Nadsonia_fulvescens@Seq_953 and yHMPu5000034946_Ambrosiozyma_oregonensis@Seq_515 and COX3 and COX9 and yHAB134_Kazachstania_turicensis@Seq_5330 and COX4 and COX13 and yHMPu5000034614_Saturnispora_silvae@Seq_1649 and COX5A and RIC1 and COX8 and COX7) or (yHMPu5000034635_Nadsonia_fulvescens@Seq_953 and yHMPu5000034946_Ambrosiozyma_oregonensis@Seq_515 and COX3 and COX9 and yHAB134_Kazachstania_turicensis@Seq_5330 and COX4 and COX13 and yHMPu5000034631_Martiniozyma_abiesophila@Seq_6996 and COX5A and RIC1 and COX8 and COX7) or (yHMPu5000034635_Nadsonia_fulvescens@Seq_953 and yHMPu5000034947_Ambrosiozyma_philentoma@Seq_6097 and COX3 and COX9 and CYC7 and COX4 and COX13 and COX6 and COX5A and RIC1 and COX8 and COX7) or (yHMPu5000034635_Nadsonia_fulvescens@Seq_953 and yHMPu5000034947_Ambrosiozyma_philentoma@Seq_6097 and COX3 and COX9 and CYC7 and COX4 and COX13 and yHMPu5000034614_Saturnispora_silvae@Seq_1649 and COX5A and RIC1 and COX8 and COX7) or (yHMPu5000034635_Nadsonia_fulvescens@Seq_953 and yHMPu5000034947_Ambrosiozyma_philentoma@Seq_6097 and COX3 and COX9 and CYC7 and COX4 and COX13 and yHMPu5000034631_Martiniozyma_abiesophila@Seq_6996 and COX5A and RIC1 and COX8 and COX7) or (yHMPu5000034635_Nadsonia_fulvescens@Seq_953 and yHMPu5000034947_Ambrosiozyma_philentoma@Seq_6097 and COX3 and COX9 and COX23 and COX20 and COX18 and YCR087C-A and COX11 and COX19) or (yHMPu5000034635_Nadsonia_fulvescens@Seq_953 and yHMPu5000034947_Ambrosiozyma_philentoma@Seq_6097 and COX3 and COX9 and COX23 and COX20 and COX18 and YCR087C-A and yHMPu5000034631_Martiniozyma_abiesophila@Seq_9324 and COX19) or (yHMPu5000034635_Nadsonia_fulvescens@Seq_953 and yHMPu5000034947_Ambrosiozyma_philentoma@Seq_6097 and COX3 and COX9 and yHAB134_Kazachstania_turicensis@Seq_5330 and COX4 and COX13 and COX6 and COX5A and RIC1 and COX8 and COX7) or (yHMPu5000034635_Nadsonia_fulvescens@Seq_953 and yHMPu5000034947_Ambrosiozyma_philentoma@Seq_6097 and COX3 and COX9 and yHAB134_Kazachstania_turicensis@Seq_5330 and COX4 and COX13 and yHMPu5000034614_Saturnispora_silvae@Seq_1649 and COX5A and RIC1 and COX8 and COX7) or (yHMPu5000034635_Nadsonia_fulvescens@Seq_953 and yHMPu5000034947_Ambrosiozyma_philentoma@Seq_6097 and COX3 and COX9 and yHAB134_Kazachstania_turicensis@Seq_5330 and COX4 and COX13 and yHMPu5000034631_Martiniozyma_abiesophila@Seq_6996 and COX5A and RIC1 and COX8 and COX7) or (yHMPu5000034635_Nadsonia_fulvescens@Seq_953 and yHMPu5000035268_Wickerhamomyces_hampshirensis@Seq_433 and COX3 and COX9 and CYC7 and COX4 and COX13 and COX6 and COX5A and RIC1 and COX8 and COX7) or (yHMPu5000034635_Nadsonia_fulvescens@Seq_953 and yHMPu5000035268_Wickerhamomyces_hampshirensis@Seq_433 and COX3 and COX9 and CYC7 and COX4 and COX13 and yHMPu5000034614_Saturnispora_silvae@Seq_1649 and COX5A and RIC1 and COX8 and COX7) or (yHMPu5000034635_Nadsonia_fulvescens@Seq_953 and yHMPu5000035268_Wickerhamomyces_hampshirensis@Seq_433 and COX3 and COX9 and CYC7 and COX4 and COX13 and yHMPu5000034631_Martiniozyma_abiesophila@Seq_6996 and COX5A and RIC1 and COX8 and COX7) or (yHMPu5000034635_Nadsonia_fulvescens@Seq_953 and yHMPu5000035268_Wickerhamomyces_hampshirensis@Seq_433 and COX3 and COX9 and COX23 and COX20 and COX18 and YCR087C-A and COX11 and COX19) or (yHMPu5000034635_Nadsonia_fulvescens@Seq_953 and yHMPu5000035268_Wickerhamomyces_hampshirensis@Seq_433 and COX3 and COX9 and COX23 and COX20 and COX18 and YCR087C-A and yHMPu5000034631_Martiniozyma_abiesophila@Seq_9324 and COX19) or (yHMPu5000034635_Nadsonia_fulvescens@Seq_953 and yHMPu5000035268_Wickerhamomyces_hampshirensis@Seq_433 and COX3 and COX9 and yHAB134_Kazachstania_turicensis@Seq_5330 and COX4 and COX13 and COX6 and COX5A and RIC1 and COX8 and COX7) or (yHMPu5000034635_Nadsonia_fulvescens@Seq_953 and yHMPu5000035268_Wickerhamomyces_hampshirensis@Seq_433 and COX3 and COX9 and yHAB134_Kazachstania_turicensis@Seq_5330 and COX4 and COX13 and yHMPu5000034614_Saturnispora_silvae@Seq_1649 and COX5A and RIC1 and COX8 and COX7) or (yHMPu5000034635_Nadsonia_fulvescens@Seq_953 and yHMPu5000035268_Wickerhamomyces_hampshirensis@Seq_433 and COX3 and COX9 and yHAB134_Kazachstania_turicensis@Seq_5330 and COX4 and COX13 and yHMPu5000034631_Martiniozyma_abiesophila@Seq_6996 and COX5A and RIC1 and COX8 and COX7) or (yHMPu5000034635_Nadsonia_fulvescens@Seq_953 and yHMPu5000041678_Debaryomyces_prosopidis@Seq_2261 and COX3 and COX9 and CYC7 and COX4 and COX13 and COX6 and COX5A and RIC1 and COX8 and COX7) or (yHMPu5000034635_Nadsonia_fulvescens@Seq_953 and yHMPu5000041678_Debaryomyces_prosopidis@Seq_2261 and COX3 and COX9 and CYC7 and COX4 and COX13 and yHMPu5000034614_Saturnispora_silvae@Seq_1649 and COX5A and RIC1 and COX8 and COX7) or (yHMPu5000034635_Nadsonia_fulvescens@Seq_953 and yHMPu5000041678_Debaryomyces_prosopidis@Seq_2261 and COX3 and COX9 and CYC7 and COX4 and COX13 and yHMPu5000034631_Martiniozyma_abiesophila@Seq_6996 and COX5A and RIC1 and COX8 and COX7) or (yHMPu5000034635_Nadsonia_fulvescens@Seq_953 and yHMPu5000041678_Debaryomyces_prosopidis@Seq_2261 and COX3 and COX9 and COX23 and COX20 and COX18 and YCR087C-A and COX11 and COX19) or (yHMPu5000034635_Nadsonia_fulvescens@Seq_953 and yHMPu5000041678_Debaryomyces_prosopidis@Seq_2261 and COX3 and COX9 and COX23 and COX20 and COX18 and YCR087C-A and yHMPu5000034631_Martiniozyma_abiesophila@Seq_9324 and COX19) or (yHMPu5000034635_Nadsonia_fulvescens@Seq_953 and yHMPu5000041678_Debaryomyces_prosopidis@Seq_2261 and COX3 and COX9 and yHAB134_Kazachstania_turicensis@Seq_5330 and COX4 and COX13 and COX6 and COX5A and RIC1 and COX8 and COX7) or (yHMPu5000034635_Nadsonia_fulvescens@Seq_953 and yHMPu5000041678_Debaryomyces_prosopidis@Seq_2261 and COX3 and COX9 and yHAB134_Kazachstania_turicensis@Seq_5330 and COX4 and COX13 and yHMPu5000034614_Saturnispora_silvae@Seq_1649 and COX5A and RIC1 and COX8 and COX7) or (yHMPu5000034635_Nadsonia_fulvescens@Seq_953 and yHMPu5000041678_Debaryomyces_prosopidis@Seq_2261 and COX3 and COX9 and yHAB134_Kazachstania_turicensis@Seq_5330 and COX4 and COX13 and yHMPu5000034631_Martiniozyma_abiesophila@Seq_6996 and COX5A and RIC1 and COX8 and COX7) or (yHMPu5000034665_Kodamaea_laetipori@Seq_4147 and COX2 and COX3 and COX9 and CYC7 and COX4 and COX13 and COX6 and COX5A and RIC1 and COX8 and COX7) or (yHMPu5000034665_Kodamaea_laetipori@Seq_4147 and COX2 and COX3 and COX9 and CYC7 and COX4 and COX13 and yHMPu5000034614_Saturnispora_silvae@Seq_1649 and COX5A and RIC1 and COX8 and COX7) or (yHMPu5000034665_Kodamaea_laetipori@Seq_4147 and COX2 and COX3 and COX9 and CYC7 and COX4 and COX13 and yHMPu5000034631_Martiniozyma_abiesophila@Seq_6996 and COX5A and RIC1 and COX8 and COX7) or (yHMPu5000034665_Kodamaea_laetipori@Seq_4147 and COX2 and COX3 and COX9 and COX23 and COX20 and COX18 and YCR087C-A and COX11 and COX19) or (yHMPu5000034665_Kodamaea_laetipori@Seq_4147 and COX2 and COX3 and COX9 and COX23 and COX20 and COX18 and YCR087C-A and yHMPu5000034631_Martiniozyma_abiesophila@Seq_9324 and COX19) or (yHMPu5000034665_Kodamaea_laetipori@Seq_4147 and COX2 and COX3 and COX9 and yHAB134_Kazachstania_turicensis@Seq_5330 and COX4 and COX13 and COX6 and COX5A and RIC1 and COX8 and COX7) or (yHMPu5000034665_Kodamaea_laetipori@Seq_4147 and COX2 and COX3 and COX9 and yHAB134_Kazachstania_turicensis@Seq_5330 and COX4 and COX13 and yHMPu5000034614_Saturnispora_silvae@Seq_1649 and COX5A and RIC1 and COX8 and COX7) or (yHMPu5000034665_Kodamaea_laetipori@Seq_4147 and COX2 and COX3 and COX9 and yHAB134_Kazachstania_turicensis@Seq_5330 and COX4 and COX13 and yHMPu5000034631_Martiniozyma_abiesophila@Seq_6996 and COX5A and RIC1 and COX8 and COX7) or (yHMPu5000034665_Kodamaea_laetipori@Seq_4147 and Spathaspora_girioi@Seq_4891 and COX3 and COX9 and CYC7 and COX4 and COX13 and COX6 and COX5A and RIC1 and COX8 and COX7) or (yHMPu5000034665_Kodamaea_laetipori@Seq_4147 and Spathaspora_girioi@Seq_4891 and COX3 and COX9 and CYC7 and COX4 and COX13 and yHMPu5000034614_Saturnispora_silvae@Seq_1649 and COX5A and RIC1 and COX8 and COX7) or (yHMPu5000034665_Kodamaea_laetipori@Seq_4147 and Spathaspora_girioi@Seq_4891 and COX3 and COX9 and CYC7 and COX4 and COX13 and yHMPu5000034631_Martiniozyma_abiesophila@Seq_6996 and COX5A and RIC1 and COX8 and COX7) or (yHMPu5000034665_Kodamaea_laetipori@Seq_4147 and Spathaspora_girioi@Seq_4891 and COX3 and COX9 and COX23 and COX20 and COX18 and YCR087C-A and COX11 and COX19) or (yHMPu5000034665_Kodamaea_laetipori@Seq_4147 and Spathaspora_girioi@Seq_4891 and COX3 and COX9 and COX23 and COX20 and COX18 and YCR087C-A and yHMPu5000034631_Martiniozyma_abiesophila@Seq_9324 and COX19) or (yHMPu5000034665_Kodamaea_laetipori@Seq_4147 and Spathaspora_girioi@Seq_4891 and COX3 and COX9 and yHAB134_Kazachstania_turicensis@Seq_5330 and COX4 and COX13 and COX6 and COX5A and RIC1 and COX8 and COX7) or (yHMPu5000034665_Kodamaea_laetipori@Seq_4147 and Spathaspora_girioi@Seq_4891 and COX3 and COX9 and yHAB134_Kazachstania_turicensis@Seq_5330 and COX4 and COX13 and yHMPu5000034614_Saturnispora_silvae@Seq_1649 and COX5A and RIC1 and COX8 and COX7) or (yHMPu5000034665_Kodamaea_laetipori@Seq_4147 and Spathaspora_girioi@Seq_4891 and COX3 and COX9 and yHAB134_Kazachstania_turicensis@Seq_5330 and COX4 and COX13 and yHMPu5000034631_Martiniozyma_abiesophila@Seq_6996 and COX5A and RIC1 and COX8 and COX7) or (yHMPu5000034665_Kodamaea_laetipori@Seq_4147 and Spathaspora_girioi@Seq_5060 and COX3 and COX9 and CYC7 and COX4 and COX13 and COX6 and COX5A and RIC1 and COX8 and COX7) or (yHMPu5000034665_Kodamaea_laetipori@Seq_4147 and Spathaspora_girioi@Seq_5060 and COX3 and COX9 and CYC7 and COX4 and COX13 and yHMPu5000034614_Saturnispora_silvae@Seq_1649 and COX5A and RIC1 and COX8 and COX7) or (yHMPu5000034665_Kodamaea_laetipori@Seq_4147 and Spathaspora_girioi@Seq_5060 and COX3 and COX9 and CYC7 and COX4 and COX13 and yHMPu5000034631_Martiniozyma_abiesophila@Seq_6996 and COX5A and RIC1 and COX8 and COX7) or (yHMPu5000034665_Kodamaea_laetipori@Seq_4147 and Spathaspora_girioi@Seq_5060 and COX3 and COX9 and COX23 and COX20 and COX18 and YCR087C-A and COX11 and COX19) or (yHMPu5000034665_Kodamaea_laetipori@Seq_4147 and Spathaspora_girioi@Seq_5060 and COX3 and COX9 and COX23 and COX20 and COX18 and YCR087C-A and yHMPu5000034631_Martiniozyma_abiesophila@Seq_9324 and COX19) or (yHMPu5000034665_Kodamaea_laetipori@Seq_4147 and Spathaspora_girioi@Seq_5060 and COX3 and COX9 and yHAB134_Kazachstania_turicensis@Seq_5330 and COX4 and COX13 and COX6 and COX5A and RIC1 and COX8 and COX7) or (yHMPu5000034665_Kodamaea_laetipori@Seq_4147 and Spathaspora_girioi@Seq_5060 and COX3 and COX9 and yHAB134_Kazachstania_turicensis@Seq_5330 and COX4 and COX13 and yHMPu5000034614_Saturnispora_silvae@Seq_1649 and COX5A and RIC1 and COX8 and COX7) or (yHMPu5000034665_Kodamaea_laetipori@Seq_4147 and Spathaspora_girioi@Seq_5060 and COX3 and COX9 and yHAB134_Kazachstania_turicensis@Seq_5330 and COX4 and COX13 and yHMPu5000034631_Martiniozyma_abiesophila@Seq_6996 and COX5A and RIC1 and COX8 and COX7) or (yHMPu5000034665_Kodamaea_laetipori@Seq_4147 and yHMPu5000034635_Nadsonia_fulvescens@Seq_4348 and COX3 and COX9 and CYC7 and COX4 and COX13 and COX6 and COX5A and RIC1 and COX8 and COX7) or (yHMPu5000034665_Kodamaea_laetipori@Seq_4147 and yHMPu5000034635_Nadsonia_fulvescens@Seq_4348 and COX3 and COX9 and CYC7 and COX4 and COX13 and yHMPu5000034614_Saturnispora_silvae@Seq_1649 and COX5A and RIC1 and COX8 and COX7) or (yHMPu5000034665_Kodamaea_laetipori@Seq_4147 and yHMPu5000034635_Nadsonia_fulvescens@Seq_4348 and COX3 and COX9 and CYC7 and COX4 and COX13 and yHMPu5000034631_Martiniozyma_abiesophila@Seq_6996 and COX5A and RIC1 and COX8 and COX7) or (yHMPu5000034665_Kodamaea_laetipori@Seq_4147 and yHMPu5000034635_Nadsonia_fulvescens@Seq_4348 and COX3 and COX9 and COX23 and COX20 and COX18 and YCR087C-A and COX11 and COX19) or (yHMPu5000034665_Kodamaea_laetipori@Seq_4147 and yHMPu5000034635_Nadsonia_fulvescens@Seq_4348 and COX3 and COX9 and COX23 and COX20 and COX18 and YCR087C-A and yHMPu5000034631_Martiniozyma_abiesophila@Seq_9324 and COX19) or (yHMPu5000034665_Kodamaea_laetipori@Seq_4147 and yHMPu5000034635_Nadsonia_fulvescens@Seq_4348 and COX3 and COX9 and yHAB134_Kazachstania_turicensis@Seq_5330 and COX4 and COX13 and COX6 and COX5A and RIC1 and COX8 and COX7) or (yHMPu5000034665_Kodamaea_laetipori@Seq_4147 and yHMPu5000034635_Nadsonia_fulvescens@Seq_4348 and COX3 and COX9 and yHAB134_Kazachstania_turicensis@Seq_5330 and COX4 and COX13 and yHMPu5000034614_Saturnispora_silvae@Seq_1649 and COX5A and RIC1 and COX8 and COX7) or (yHMPu5000034665_Kodamaea_laetipori@Seq_4147 and yHMPu5000034635_Nadsonia_fulvescens@Seq_4348 and COX3 and COX9 and yHAB134_Kazachstania_turicensis@Seq_5330 and COX4 and COX13 and yHMPu5000034631_Martiniozyma_abiesophila@Seq_6996 and COX5A and RIC1 and COX8 and COX7) or (yHMPu5000034665_Kodamaea_laetipori@Seq_4147 and yHMPu5000034635_Nadsonia_fulvescens@Seq_5468 and COX3 and COX9 and CYC7 and COX4 and COX13 and COX6 and COX5A and RIC1 and COX8 and COX7) or (yHMPu5000034665_Kodamaea_laetipori@Seq_4147 and yHMPu5000034635_Nadsonia_fulvescens@Seq_5468 and COX3 and COX9 and CYC7 and COX4 and COX13 and yHMPu5000034614_Saturnispora_silvae@Seq_1649 and COX5A and RIC1 and COX8 and COX7) or (yHMPu5000034665_Kodamaea_laetipori@Seq_4147 and yHMPu5000034635_Nadsonia_fulvescens@Seq_5468 and COX3 and COX9 and CYC7 and COX4 and COX13 and yHMPu5000034631_Martiniozyma_abiesophila@Seq_6996 and COX5A and RIC1 and COX8 and COX7) or (yHMPu5000034665_Kodamaea_laetipori@Seq_4147 and yHMPu5000034635_Nadsonia_fulvescens@Seq_5468 and COX3 and COX9 and COX23 and COX20 and COX18 and YCR087C-A and COX11 and COX19) or (yHMPu5000034665_Kodamaea_laetipori@Seq_4147 and yHMPu5000034635_Nadsonia_fulvescens@Seq_5468 and COX3 and COX9 and COX23 and COX20 and COX18 and YCR087C-A and yHMPu5000034631_Martiniozyma_abiesophila@Seq_9324 and COX19) or (yHMPu5000034665_Kodamaea_laetipori@Seq_4147 and yHMPu5000034635_Nadsonia_fulvescens@Seq_5468 and COX3 and COX9 and yHAB134_Kazachstania_turicensis@Seq_5330 and COX4 and COX13 and COX6 and COX5A and RIC1 and COX8 and COX7) or (yHMPu5000034665_Kodamaea_laetipori@Seq_4147 and yHMPu5000034635_Nadsonia_fulvescens@Seq_5468 and COX3 and COX9 and yHAB134_Kazachstania_turicensis@Seq_5330 and COX4 and COX13 and yHMPu5000034614_Saturnispora_silvae@Seq_1649 and COX5A and RIC1 and COX8 and COX7) or (yHMPu5000034665_Kodamaea_laetipori@Seq_4147 and yHMPu5000034635_Nadsonia_fulvescens@Seq_5468 and COX3 and COX9 and yHAB134_Kazachstania_turicensis@Seq_5330 and COX4 and COX13 and yHMPu5000034631_Martiniozyma_abiesophila@Seq_6996 and COX5A and RIC1 and COX8 and COX7) or (yHMPu5000034665_Kodamaea_laetipori@Seq_4147 and yHMPu5000034635_Nadsonia_fulvescens@Seq_840 and COX3 and COX9 and CYC7 and COX4 and COX13 and COX6 and COX5A and RIC1 and COX8 and COX7) or (yHMPu5000034665_Kodamaea_laetipori@Seq_4147 and yHMPu5000034635_Nadsonia_fulvescens@Seq_840 and COX3 and COX9 and CYC7 and COX4 and COX13 and yHMPu5000034614_Saturnispora_silvae@Seq_1649 and COX5A and RIC1 and COX8 and COX7) or (yHMPu5000034665_Kodamaea_laetipori@Seq_4147 and yHMPu5000034635_Nadsonia_fulvescens@Seq_840 and COX3 and COX9 and CYC7 and COX4 and COX13 and yHMPu5000034631_Martiniozyma_abiesophila@Seq_6996 and COX5A and RIC1 and COX8 and COX7) or (yHMPu5000034665_Kodamaea_laetipori@Seq_4147 and yHMPu5000034635_Nadsonia_fulvescens@Seq_840 and COX3 and COX9 and COX23 and COX20 and COX18 and YCR087C-A and COX11 and COX19) or (yHMPu5000034665_Kodamaea_laetipori@Seq_4147 and yHMPu5000034635_Nadsonia_fulvescens@Seq_840 and COX3 and COX9 and COX23 and COX20 and COX18 and YCR087C-A and yHMPu5000034631_Martiniozyma_abiesophila@Seq_9324 and COX19) or (yHMPu5000034665_Kodamaea_laetipori@Seq_4147 and yHMPu5000034635_Nadsonia_fulvescens@Seq_840 and COX3 and COX9 and yHAB134_Kazachstania_turicensis@Seq_5330 and COX4 and COX13 and COX6 and COX5A and RIC1 and COX8 and COX7) or (yHMPu5000034665_Kodamaea_laetipori@Seq_4147 and yHMPu5000034635_Nadsonia_fulvescens@Seq_840 and COX3 and COX9 and yHAB134_Kazachstania_turicensis@Seq_5330 and COX4 and COX13 and yHMPu5000034614_Saturnispora_silvae@Seq_1649 and COX5A and RIC1 and COX8 and COX7) or (yHMPu5000034665_Kodamaea_laetipori@Seq_4147 and yHMPu5000034635_Nadsonia_fulvescens@Seq_840 and COX3 and COX9 and yHAB134_Kazachstania_turicensis@Seq_5330 and COX4 and COX13 and yHMPu5000034631_Martiniozyma_abiesophila@Seq_6996 and COX5A and RIC1 and COX8 and COX7) or (yHMPu5000034665_Kodamaea_laetipori@Seq_4147 and yHMPu5000034946_Ambrosiozyma_oregonensis@Seq_515 and COX3 and COX9 and CYC7 and COX4 and COX13 and COX6 and COX5A and RIC1 and COX8 and COX7) or (yHMPu5000034665_Kodamaea_laetipori@Seq_4147 and yHMPu5000034946_Ambrosiozyma_oregonensis@Seq_515 and COX3 and COX9 and CYC7 and COX4 and COX13 and yHMPu5000034614_Saturnispora_silvae@Seq_1649 and COX5A and RIC1 and COX8 and COX7) or (yHMPu5000034665_Kodamaea_laetipori@Seq_4147 and yHMPu5000034946_Ambrosiozyma_oregonensis@Seq_515 and COX3 and COX9 and CYC7 and COX4 and COX13 and yHMPu5000034631_Martiniozyma_abiesophila@Seq_6996 and COX5A and RIC1 and COX8 and COX7) or (yHMPu5000034665_Kodamaea_laetipori@Seq_4147 and yHMPu5000034946_Ambrosiozyma_oregonensis@Seq_515 and COX3 and COX9 and COX23 and COX20 and COX18 and YCR087C-A and COX11 and COX19) or (yHMPu5000034665_Kodamaea_laetipori@Seq_4147 and yHMPu5000034946_Ambrosiozyma_oregonensis@Seq_515 and COX3 and COX9 and COX23 and COX20 and COX18 and YCR087C-A and yHMPu5000034631_Martiniozyma_abiesophila@Seq_9324 and COX19) or (yHMPu5000034665_Kodamaea_laetipori@Seq_4147 and yHMPu5000034946_Ambrosiozyma_oregonensis@Seq_515 and COX3 and COX9 and yHAB134_Kazachstania_turicensis@Seq_5330 and COX4 and COX13 and COX6 and COX5A and RIC1 and COX8 and COX7) or (yHMPu5000034665_Kodamaea_laetipori@Seq_4147 and yHMPu5000034946_Ambrosiozyma_oregonensis@Seq_515 and COX3 and COX9 and yHAB134_Kazachstania_turicensis@Seq_5330 and COX4 and COX13 and yHMPu5000034614_Saturnispora_silvae@Seq_1649 and COX5A and RIC1 and COX8 and COX7) or (yHMPu5000034665_Kodamaea_laetipori@Seq_4147 and yHMPu5000034946_Ambrosiozyma_oregonensis@Seq_515 and COX3 and COX9 and yHAB134_Kazachstania_turicensis@Seq_5330 and COX4 and COX13 and yHMPu5000034631_Martiniozyma_abiesophila@Seq_6996 and COX5A and RIC1 and COX8 and COX7) or (yHMPu5000034665_Kodamaea_laetipori@Seq_4147 and yHMPu5000034947_Ambrosiozyma_philentoma@Seq_6097 and COX3 and COX9 and CYC7 and COX4 and COX13 and COX6 and COX5A and RIC1 and COX8 and COX7) or (yHMPu5000034665_Kodamaea_laetipori@Seq_4147 and yHMPu5000034947_Ambrosiozyma_philentoma@Seq_6097 and COX3 and COX9 and CYC7 and COX4 and COX13 and yHMPu5000034614_Saturnispora_silvae@Seq_1649 and COX5A and RIC1 and COX8 and COX7) or (yHMPu5000034665_Kodamaea_laetipori@Seq_4147 and yHMPu5000034947_Ambrosiozyma_philentoma@Seq_6097 and COX3 and COX9 and CYC7 and COX4 and COX13 and yHMPu5000034631_Martiniozyma_abiesophila@Seq_6996 and COX5A and RIC1 and COX8 and COX7) or (yHMPu5000034665_Kodamaea_laetipori@Seq_4147 and yHMPu5000034947_Ambrosiozyma_philentoma@Seq_6097 and COX3 and COX9 and COX23 and COX20 and COX18 and YCR087C-A and COX11 and COX19) or (yHMPu5000034665_Kodamaea_laetipori@Seq_4147 and yHMPu5000034947_Ambrosiozyma_philentoma@Seq_6097 and COX3 and COX9 and COX23 and COX20 and COX18 and YCR087C-A and yHMPu5000034631_Martiniozyma_abiesophila@Seq_9324 and COX19) or (yHMPu5000034665_Kodamaea_laetipori@Seq_4147 and yHMPu5000034947_Ambrosiozyma_philentoma@Seq_6097 and COX3 and COX9 and yHAB134_Kazachstania_turicensis@Seq_5330 and COX4 and COX13 and COX6 and COX5A and RIC1 and COX8 and COX7) or (yHMPu5000034665_Kodamaea_laetipori@Seq_4147 and yHMPu5000034947_Ambrosiozyma_philentoma@Seq_6097 and COX3 and COX9 and yHAB134_Kazachstania_turicensis@Seq_5330 and COX4 and COX13 and yHMPu5000034614_Saturnispora_silvae@Seq_1649 and COX5A and RIC1 and COX8 and COX7) or (yHMPu5000034665_Kodamaea_laetipori@Seq_4147 and yHMPu5000034947_Ambrosiozyma_philentoma@Seq_6097 and COX3 and COX9 and yHAB134_Kazachstania_turicensis@Seq_5330 and COX4 and COX13 and yHMPu5000034631_Martiniozyma_abiesophila@Seq_6996 and COX5A and RIC1 and COX8 and COX7) or (yHMPu5000034665_Kodamaea_laetipori@Seq_4147 and yHMPu5000035268_Wickerhamomyces_hampshirensis@Seq_433 and COX3 and COX9 and CYC7 and COX4 and COX13 and COX6 and COX5A and RIC1 and COX8 and COX7) or (yHMPu5000034665_Kodamaea_laetipori@Seq_4147 and yHMPu5000035268_Wickerhamomyces_hampshirensis@Seq_433 and COX3 and COX9 and CYC7 and COX4 and COX13 and yHMPu5000034614_Saturnispora_silvae@Seq_1649 and COX5A and RIC1 and COX8 and COX7) or (yHMPu5000034665_Kodamaea_laetipori@Seq_4147 and yHMPu5000035268_Wickerhamomyces_hampshirensis@Seq_433 and COX3 and COX9 and CYC7 and COX4 and COX13 and yHMPu5000034631_Martiniozyma_abiesophila@Seq_6996 and COX5A and RIC1 and COX8 and COX7) or (yHMPu5000034665_Kodamaea_laetipori@Seq_4147 and yHMPu5000035268_Wickerhamomyces_hampshirensis@Seq_433 and COX3 and COX9 and COX23 and COX20 and COX18 and YCR087C-A and COX11 and COX19) or (yHMPu5000034665_Kodamaea_laetipori@Seq_4147 and yHMPu5000035268_Wickerhamomyces_hampshirensis@Seq_433 and COX3 and COX9 and COX23 and COX20 and COX18 and YCR087C-A and yHMPu5000034631_Martiniozyma_abiesophila@Seq_9324 and COX19) or (yHMPu5000034665_Kodamaea_laetipori@Seq_4147 and yHMPu5000035268_Wickerhamomyces_hampshirensis@Seq_433 and COX3 and COX9 and yHAB134_Kazachstania_turicensis@Seq_5330 and COX4 and COX13 and COX6 and COX5A and RIC1 and COX8 and COX7) or (yHMPu5000034665_Kodamaea_laetipori@Seq_4147 and yHMPu5000035268_Wickerhamomyces_hampshirensis@Seq_433 and COX3 and COX9 and yHAB134_Kazachstania_turicensis@Seq_5330 and COX4 and COX13 and yHMPu5000034614_Saturnispora_silvae@Seq_1649 and COX5A and RIC1 and COX8 and COX7) or (yHMPu5000034665_Kodamaea_laetipori@Seq_4147 and yHMPu5000035268_Wickerhamomyces_hampshirensis@Seq_433 and COX3 and COX9 and yHAB134_Kazachstania_turicensis@Seq_5330 and COX4 and COX13 and yHMPu5000034631_Martiniozyma_abiesophila@Seq_6996 and COX5A and RIC1 and COX8 and COX7) or (yHMPu5000034665_Kodamaea_laetipori@Seq_4147 and yHMPu5000041678_Debaryomyces_prosopidis@Seq_2261 and COX3 and COX9 and CYC7 and COX4 and COX13 and COX6 and COX5A and RIC1 and COX8 and COX7) or (yHMPu5000034665_Kodamaea_laetipori@Seq_4147 and yHMPu5000041678_Debaryomyces_prosopidis@Seq_2261 and COX3 and COX9 and CYC7 and COX4 and COX13 and yHMPu5000034614_Saturnispora_silvae@Seq_1649 and COX5A and RIC1 and COX8 and COX7) or (yHMPu5000034665_Kodamaea_laetipori@Seq_4147 and yHMPu5000041678_Debaryomyces_prosopidis@Seq_2261 and COX3 and COX9 and CYC7 and COX4 and COX13 and yHMPu5000034631_Martiniozyma_abiesophila@Seq_6996 and COX5A and RIC1 and COX8 and COX7) or (yHMPu5000034665_Kodamaea_laetipori@Seq_4147 and yHMPu5000041678_Debaryomyces_prosopidis@Seq_2261 and COX3 and COX9 and COX23 and COX20 and COX18 and YCR087C-A and COX11 and COX19) or (yHMPu5000034665_Kodamaea_laetipori@Seq_4147 and yHMPu5000041678_Debaryomyces_prosopidis@Seq_2261 and COX3 and COX9 and COX23 and COX20 and COX18 and YCR087C-A and yHMPu5000034631_Martiniozyma_abiesophila@Seq_9324 and COX19) or (yHMPu5000034665_Kodamaea_laetipori@Seq_4147 and yHMPu5000041678_Debaryomyces_prosopidis@Seq_2261 and COX3 and COX9 and yHAB134_Kazachstania_turicensis@Seq_5330 and COX4 and COX13 and COX6 and COX5A and RIC1 and COX8 and COX7) or (yHMPu5000034665_Kodamaea_laetipori@Seq_4147 and yHMPu5000041678_Debaryomyces_prosopidis@Seq_2261 and COX3 and COX9 and yHAB134_Kazachstania_turicensis@Seq_5330 and COX4 and COX13 and yHMPu5000034614_Saturnispora_silvae@Seq_1649 and COX5A and RIC1 and COX8 and COX7) or (yHMPu5000034665_Kodamaea_laetipori@Seq_4147 and yHMPu5000041678_Debaryomyces_prosopidis@Seq_2261 and COX3 and COX9 and yHAB134_Kazachstania_turicensis@Seq_5330 and COX4 and COX13 and yHMPu5000034631_Martiniozyma_abiesophila@Seq_6996 and COX5A and RIC1 and COX8 and COX7) or (yHMPu5000035243_Zygoascus_meyerae@Seq_2979 and COX2 and COX3 and COX9 and CYC7 and COX4 and COX13 and COX6 and COX5A and RIC1 and COX8 and COX7) or (yHMPu5000035243_Zygoascus_meyerae@Seq_2979 and COX2 and COX3 and COX9 and CYC7 and COX4 and COX13 and yHMPu5000034614_Saturnispora_silvae@Seq_1649 and COX5A and RIC1 and COX8 and COX7) or (yHMPu5000035243_Zygoascus_meyerae@Seq_2979 and COX2 and COX3 and COX9 and CYC7 and COX4 and COX13 and yHMPu5000034631_Martiniozyma_abiesophila@Seq_6996 and COX5A and RIC1 and COX8 and COX7) or (yHMPu5000035243_Zygoascus_meyerae@Seq_2979 and COX2 and COX3 and COX9 and COX23 and COX20 and COX18 and YCR087C-A and COX11 and COX19) or (yHMPu5000035243_Zygoascus_meyerae@Seq_2979 and COX2 and COX3 and COX9 and COX23 and COX20 and COX18 and YCR087C-A and yHMPu5000034631_Martiniozyma_abiesophila@Seq_9324 and COX19) or (yHMPu5000035243_Zygoascus_meyerae@Seq_2979 and COX2 and COX3 and COX9 and yHAB134_Kazachstania_turicensis@Seq_5330 and COX4 and COX13 and COX6 and COX5A and RIC1 and COX8 and COX7) or (yHMPu5000035243_Zygoascus_meyerae@Seq_2979 and COX2 and COX3 and COX9 and yHAB134_Kazachstania_turicensis@Seq_5330 and COX4 and COX13 and yHMPu5000034614_Saturnispora_silvae@Seq_1649 and COX5A and RIC1 and COX8 and COX7) or (yHMPu5000035243_Zygoascus_meyerae@Seq_2979 and COX2 and COX3 and COX9 and yHAB134_Kazachstania_turicensis@Seq_5330 and COX4 and COX13 and yHMPu5000034631_Martiniozyma_abiesophila@Seq_6996 and COX5A and RIC1 and COX8 and COX7) or (yHMPu5000035243_Zygoascus_meyerae@Seq_2979 and Spathaspora_girioi@Seq_4891 and COX3 and COX9 and CYC7 and COX4 and COX13 and COX6 and COX5A and RIC1 and COX8 and COX7) or (yHMPu5000035243_Zygoascus_meyerae@Seq_2979 and Spathaspora_girioi@Seq_4891 and COX3 and COX9 and CYC7 and COX4 and COX13 and yHMPu5000034614_Saturnispora_silvae@Seq_1649 and COX5A and RIC1 and COX8 and COX7) or (yHMPu5000035243_Zygoascus_meyerae@Seq_2979 and Spathaspora_girioi@Seq_4891 and COX3 and COX9 and CYC7 and COX4 and COX13 and yHMPu5000034631_Martiniozyma_abiesophila@Seq_6996 and COX5A and RIC1 and COX8 and COX7) or (yHMPu5000035243_Zygoascus_meyerae@Seq_2979 and Spathaspora_girioi@Seq_4891 and COX3 and COX9 and COX23 and COX20 and COX18 and YCR087C-A and COX11 and COX19) or

Subsystem: Sulfur metabolism